Protein homeostasis > ubiquitin-proteasome system > 26S proteasome > 19S regulatory particle > non-ATPase components > regulatory component RPN10
Pisum sativum, MapMan bin assignment (PLAZA 5.0)

Identifier: 19.2.5.2.2.9
Parent bin: Protein homeostasis > ubiquitin-proteasome system > 26S proteasome > 19S regulatory particle > non-ATPase components

Genes assigned to this bin (2):
- Psat4g100920
- Psat2g153600
